Murein Biosynthesis in Alteribacillus iranensis DSM 23995
Subsystem of EMBL GEMs Alteribacillus iranensis DSM 23995, a genome-scale metabolic model of Alteribacillus iranensis DSM 23995. It holds 8 reactions and 4 genes.
The model file names no subsystems; reactions are grouped by the subsystem or pathway that their identifiers have in BiGG, VMH, KEGG or MetaCyc, so a group may be only a fragment of its pathway.

reaction | equation | compartment | EC | gene rule | PMID
Murein D,D-carboxypeptidase (murein5p3p) (periplasm) | H2O + Two linked disacharide pentapeptide and tripeptide murein units (uncrosslinked, middle of chain) -> D-Alanine + Two linked disacharide tetrapeptide and tripeptide murein units (uncrosslinked, middle of chain) | periplasm | 3.4.16.4 | WP_091657819.1 | -
Murein polymerizing transglycosylase | 2 Undecaprenyl-diphospho-N-acetylmuramoyl-(N-acetylglucosamine)-L-ala-D-glu-meso-2,6-diaminopimeloyl-D-ala-D-ala [cytosol] -> 2 H+ [cytosol] + 2 Undecaprenyl diphosphate [cytosol] + Two linked disacharide pentapeptide murein units (uncrosslinked, middle of chain) [periplasm] | several | - | WP_091657514.1 or WP_091659532.1 | -
Murein crosslinking transpeptidase 1A:(A2pm->D-ala) (periplasm) | Two linked disacharide pentapeptide murein units (uncrosslinked, middle of chain) -> D-Alanine + Two disacharide linked murein units, pentapeptide crosslinked tetrapeptide (A2pm->D-ala) (middle of chain) | periplasm | - | WP_091656193.1 | -
Murein D,D-carboxypeptidase (murein5px4p) (periplasm) | H2O + Two disacharide linked murein units, pentapeptide crosslinked tetrapeptide (A2pm->D-ala) (middle of chain) -> D-Alanine + Two disacharide linked murein units, tetrapeptide corsslinked tetrapeptide (A2pm->D-ala) (middle of chain) | periplasm | 3.4.16.4 | WP_091657819.1 | -
Murein crosslinking transpeptidase 1B:(A2pm->A2pm) (periplasm) | Two linked disacharide pentapeptide murein units (uncrosslinked, middle of chain) -> D-Alanyl-D-alanine + Two disacharide linked murein units, pentapeptide corsslinked tripeptide (A2pm->A2pm) (middle of chain) | periplasm | - | WP_091656193.1 | -
Murein L,D-carboxypeptidase (murein5px3p) (periplasm) | H2O + Two disacharide linked murein units, pentapeptide corsslinked tripeptide (A2pm->A2pm) (middle of chain) -> D-Alanyl-D-alanine + Two disacharide linked murein units, tripeptide crosslinked tripeptide (A2pm->A2pm) (middle of chain) | periplasm | 3.4.17.13 | - | -
Murein D,D-carboxypeptidase (murein5p5p) (periplasm) | H2O + Two linked disacharide pentapeptide murein units (uncrosslinked, middle of chain) -> D-Alanine + Two linked disacharide pentapeptide and tetrapeptide murein units (uncrosslinked, middle of chain) | periplasm | 3.4.16.4 | WP_091657819.1 | -
Murein D,D-carboxypeptidase (murein5p4p) (periplasm) | H2O + Two linked disacharide pentapeptide and tetrapeptide murein units (uncrosslinked, middle of chain) -> D-Alanine + Two linked disacharide tetrapeptide murein units (uncrosslinked, middle of chain) | periplasm | 3.4.16.4 | WP_091657819.1 | -

Genes: WP_091656193.1, WP_091657819.1, WP_091657514.1, WP_091659532.1